# Amino acid metabolism > biosynthesis > glutamate family > glutamate-derived amino acids > gamma-aminobutyrate (GABA)

Organism: Ananas comosus
Source: MapMan bin assignment (PLAZA 5.0)

Amino acid metabolism > biosynthesis > glutamate family > glutamate-derived amino acids > gamma-aminobutyrate (GABA) > glutamate decarboxylase (5):
Aco031209 LOC109725373 LOC109725374 LOC109715583 Aco002628

Identifier: 4.1.1.1.3
Parent bin: Amino acid metabolism > biosynthesis > glutamate family > glutamate-derived amino acids
Child terms with annotated genes: Amino acid metabolism > biosynthesis > glutamate family > glutamate-derived amino acids > gamma-aminobutyrate (GABA) > glutamate decarboxylase (5)
